Pathway: Glutathione metabolism - Novosphingobium aromaticivorans
KEGG pathway nar00480
Organism: Novosphingobium aromaticivorans (Prokaryotes > Bacteria > Alphaproteobacteria > Novosphingobium)
Projected from a reference pathway through KEGG orthologs, so not all of it need apply to this organism.
Class: Metabolism > Metabolism of other amino acids

Glutathione biosynthesis, glutamate => glutathione (module M00118, complete in this genome):
Step 1: L-Glutamate => gamma-L-Glutamyl-L-cysteine. ATP + L-Glutamate + L-Cysteine <=> ADP + Orthophosphate + gamma-L-Glutamyl-L-cysteine (R00894, EC 6.3.2.2). Catalysed by glutamate---cysteine ligase: Saro_0949.
Step 2: gamma-L-Glutamyl-L-cysteine => Glutathione. ATP + gamma-L-Glutamyl-L-cysteine + Glycine <=> ADP + Orthophosphate + Glutathione (R00497, EC 6.3.2.3). Catalysed by glutathione synthase: Saro_2081.

Further reactions:
NADPH + Glutathione disulfide => NADP+ + Glutathione. 2 Glutathione + NADP+ <=> Glutathione disulfide + NADPH + H+ (R00115, EC 1.8.1.7). Catalysed by glutathione reductase (NADPH): Saro_1810.
Glutathione => Glutathione disulfide. Hydrogen peroxide + 2 Glutathione <=> Glutathione disulfide + 2 H2O (R00274, EC 1.11.1.9). Catalysed by glutathione peroxidase: Saro_1769, Saro_0565.
Glutathione => Cys-Gly + L-Glutamate. Glutathione + H2O <=> Cys-Gly + L-Glutamate (R00494, EC 3.4.19.13). Catalysed by gamma-glutamyltranspeptidase / glutathione hydrolase: Saro_0192.
Cys-Gly => Glycine + L-Cysteine. Cys-Gly + H2O <=> L-Cysteine + Glycine (R00899, EC 3.4.11.1, 3.4.11.2). Catalysed by leucyl aminopeptidase: Saro_0890, Saro_1112; aminopeptidase N: Saro_3270.
Glutathione + L-Amino acid => (5-L-Glutamyl)-L-amino acid + Cys-Gly. Glutathione + L-Amino acid <=> Cys-Gly + (5-L-Glutamyl)-L-amino acid (R01262, EC 2.3.2.2). Catalysed by gamma-glutamyltranspeptidase / glutathione hydrolase: Saro_0192.
RX + Glutathione => R-S-Glutathione. RX + Glutathione <=> Halide + R-S-Glutathione (R03522, EC 2.5.1.18). Catalysed by glutathione S-transferase: Saro_2762, Saro_3859, Saro_3080, Saro_2889, Saro_2887, Saro_1276, Saro_2890, Saro_0564, Saro_0580, Saro_1994, Saro_2865, Saro_3114, Saro_2091.
R-S-Glutathione => R-S-Cysteinylglycine + L-Glutamate. R-S-Glutathione + H2O <=> R-S-Cysteinylglycine + L-Glutamate (R03916, EC 2.3.2.2). Catalysed by gamma-glutamyltranspeptidase / glutathione hydrolase: Saro_0192.
R-S-Cysteinylglycine => S-Substituted L-cysteine + Glycine. R-S-Cysteinylglycine + H2O <=> S-Substituted L-cysteine + Glycine (R04951, EC 3.4.11.1, 3.4.11.2). Catalysed by leucyl aminopeptidase: Saro_0890, Saro_1112; aminopeptidase N: Saro_3270.
Glutathione => Glutathione disulfide. 2 Glutathione + ROOH <=> Glutathione disulfide + H2O + ROH (R12578, EC 1.11.1.27). Catalysed by glutaredoxin/glutathione-dependent peroxiredoxin: Saro_2004.
NADP+ => NADPH. Isocitrate + NADP+ <=> 2-Oxoglutarate + CO2 + NADPH + H+ (R00267, EC 1.1.1.42). Catalysed by isocitrate dehydrogenase: Saro_1282.
NADP+ => NADPH. beta-D-Glucose 6-phosphate + NADP+ <=> D-Glucono-1,5-lactone 6-phosphate + NADPH + H+ (R02736, EC 1.1.1.363, 1.1.1.49). Catalysed by glucose-6-phosphate 1-dehydrogenase: Saro_1893.
L-Ornithine => Putrescine. L-Ornithine <=> Putrescine + CO2 (R00670, EC 4.1.1.17). Catalysed by ornithine decarboxylase: Saro_1794.

Modules complete in this genome:
Glutathione biosynthesis, glutamate => glutathione (M00118)
